Pathway: Citrate cycle (TCA cycle) - Bacillus mycoides WSBC 10204
KEGG pathway bww00020
Organism: Bacillus mycoides WSBC 10204 (Prokaryotes > Bacteria > Bacilli > Bacillus)
Derived from the reference map by orthology, which does not show that the pathway is active here.
Class: Metabolism > Carbohydrate metabolism

The citrate cycle (TCA cycle, Krebs cycle) is an important aerobic pathway for the final steps of the oxidation of carbohydrates and fatty acids. The cycle starts with acetyl-CoA, the activated form of acetate, derived from glycolysis and pyruvate oxidation for carbohydrates and from beta oxidation of fatty acids. The two-carbon acetyl group in acetyl-CoA is transferred to the four-carbon compound of oxaloacetate to form the six-carbon compound of citrate. In a series of reactions two carbons in citrate are oxidized to CO2 and the reaction pathway supplies NADH for use in the oxidative phosphorylation and other metabolic processes. The pathway also supplies important precursor metabolites including 2-oxoglutarate. At the end of the cycle the remaining four-carbon part is transformed back to oxaloacetate. According to the genome sequence data, many organisms seem to lack genes for the full cycle, but contain genes for specific segments.

Citrate cycle (TCA cycle, Krebs cycle) (module M00009, complete in this genome):
Step 1: Acetyl-CoA + Oxaloacetate <=> Citrate. Citrate + CoA <=> Acetyl-CoA + H2O + Oxaloacetate (R00351, EC 2.3.3.1, 2.3.3.5). Catalysed by citrate synthase: mmgD (bwei_2685); 2-methylcitrate synthase: citZ (bwei_0300).
Step 2: Citrate <=> Isocitrate. Citrate <=> cis-Aconitate + H2O (R01325, EC 4.2.1.3). Catalysed by aconitate hydratase A / 2-methylisocitrate dehydratase: acnA (bwei_1341). Then: Isocitrate <=> cis-Aconitate + H2O (R01900, EC 4.2.1.3). Catalysed by aconitate hydratase A / 2-methylisocitrate dehydratase: acnA. Alternatively: Citrate <=> Isocitrate (R01324, EC 4.2.1.3). Catalysed by aconitate hydratase A / 2-methylisocitrate dehydratase: acnA.
Step 3: Isocitrate => 2-Oxoglutarate. Isocitrate + NADP+ <=> Oxalosuccinate + NADPH + H+ (R01899, EC 1.1.1.42). Catalysed by isocitrate dehydrogenase: icd (bwei_0301). Then: Oxalosuccinate <=> 2-Oxoglutarate + CO2 (R00268, EC 1.1.1.42). Catalysed by isocitrate dehydrogenase: icd. Alternatively: Isocitrate + NADP+ <=> 2-Oxoglutarate + CO2 + NADPH + H+ (R00267, EC 1.1.1.42). Catalysed by isocitrate dehydrogenase: icd.
Step 4: 2-Oxoglutarate + Enzyme N6-(lipoyl)lysine => [Dihydrolipoyllysine-residue succinyltransferase] S-succinyldihydrolipoyllysine. 2-Oxoglutarate + Thiamin diphosphate <=> 3-Carboxy-1-hydroxypropyl-ThPP + CO2 (R00621, EC 1.2.4.2). Catalysed by 2-oxoglutarate dehydrogenase E1 component: sucA (bwei_3742). Then: 3-Carboxy-1-hydroxypropyl-ThPP + Enzyme N6-(lipoyl)lysine <=> [Dihydrolipoyllysine-residue succinyltransferase] S-succinyldihydrolipoyllysine + Thiamin diphosphate (R03316, EC 1.2.4.2). Catalysed by 2-oxoglutarate dehydrogenase E1 component: sucA. Alternatively: 2-Oxoglutarate + Enzyme N6-(lipoyl)lysine <=> [Dihydrolipoyllysine-residue succinyltransferase] S-succinyldihydrolipoyllysine + CO2 (R01700, EC 1.2.4.2). Catalysed by 2-oxoglutarate dehydrogenase E1 component: sucA.
Step 5: [Dihydrolipoyllysine-residue succinyltransferase] S-succinyldihydrolipoyllysine <=> Succinyl-CoA + Enzyme N6-(dihydrolipoyl)lysine. Succinyl-CoA + Enzyme N6-(dihydrolipoyl)lysine <=> CoA + [Dihydrolipoyllysine-residue succinyltransferase] S-succinyldihydrolipoyllysine (R02570, EC 2.3.1.61). Catalysed by 2-oxoglutarate dehydrogenase E2 component (dihydrolipoamide succinyltransferase): sucB (bwei_3743).
Step 6: Enzyme N6-(dihydrolipoyl)lysine <=> Enzyme N6-(lipoyl)lysine. Enzyme N6-(dihydrolipoyl)lysine + NAD+ <=> Enzyme N6-(lipoyl)lysine + NADH + H+ (R07618, EC 1.8.1.4). Catalysed by dihydrolipoyl dehydrogenase: lpdA3 (bwei_0783), lpdA1 (bwei_0984), lpdA2 (bwei_5854).
* Alternative to steps 4-5: 2-Oxoglutarate <=> Succinyl-CoA. 2 Reduced ferredoxin + Succinyl-CoA + CO2 + 2 H+ <=> 2 Oxidized ferredoxin + 2-Oxoglutarate + CoA (R01197, EC 1.2.7.11, 1.2.7.3). Catalysed by 2-oxoglutarate/2-oxoacid ferredoxin oxidoreductase subunit alpha: porA (bwei_1183); 2-oxoglutarate/2-oxoacid ferredoxin oxidoreductase subunit beta: porB (bwei_1184).
Step 7: Succinyl-CoA <=> Succinate. ATP + Succinate + CoA <=> ADP + Orthophosphate + Succinyl-CoA (R00405, EC 6.2.1.5). Catalysed by succinyl-CoA synthetase alpha subunit: sucD (bwei_1122); succinyl-CoA synthetase beta subunit: sucC (bwei_1121).
Step 8: Succinate <=> Fumarate. Quinone + Succinate <=> Hydroquinone + Fumarate (R02164, EC 1.3.5.1). Catalysed by succinate dehydrogenase flavoprotein subunit: sdhA (bwei_0380); succinate dehydrogenase iron-sulfur subunit: sdhB (bwei_0381); succinate dehydrogenase cytochrome b subunit: sdhC (bwei_0379).
Step 9: Fumarate <=> (S)-Malate. (S)-Malate <=> Fumarate + H2O (R01082, EC 4.2.1.2). Catalysed by fumarate hydratase, class I: fumA (bwei_5247); fumarate hydratase, class II: fumC (bwei_3254).
Step 10: (S)-Malate => Oxaloacetate. (S)-Malate + NAD+ <=> Oxaloacetate + NADH + H+ (R00342, EC 1.1.1.37). Catalysed by malate dehydrogenase: mdh3 (bwei_0303). Alternatively: (S)-Malate + Quinone <=> Oxaloacetate + Hydroquinone (R00361, EC 1.1.5.4). Catalysed by malate dehydrogenase (quinone): mqo (bwei_2053).

Pyruvate oxidation, pyruvate => acetyl-CoA (module M00307, complete in this genome):
Step 1: Pyruvate + Thiamin diphosphate => 2-(alpha-Hydroxyethyl)thiamine diphosphate. Pyruvate + Thiamin diphosphate <=> 2-(alpha-Hydroxyethyl)thiamine diphosphate + CO2 (R00014, EC 1.2.4.1). Catalysed by pyruvate dehydrogenase E1 component subunit alpha: pdhA (bwei_0981); pyruvate dehydrogenase E1 component subunit beta: pdhB (bwei_0982).
Step 2: 2-(alpha-Hydroxyethyl)thiamine diphosphate + Enzyme N6-(lipoyl)lysine <=> [Dihydrolipoyllysine-residue acetyltransferase] S-acetyldihydrolipoyllysine + Thiamin diphosphate (R03270, EC 1.2.4.1). Catalysed by pyruvate dehydrogenase E1 component subunit alpha: pdhA; pyruvate dehydrogenase E1 component subunit beta: pdhB.
Step 3: [Dihydrolipoyllysine-residue acetyltransferase] S-acetyldihydrolipoyllysine <=> Acetyl-CoA + Enzyme N6-(dihydrolipoyl)lysine. Acetyl-CoA + Enzyme N6-(dihydrolipoyl)lysine <=> CoA + [Dihydrolipoyllysine-residue acetyltransferase] S-acetyldihydrolipoyllysine (R02569, EC 2.3.1.12). Catalysed by pyruvate dehydrogenase E2 component (dihydrolipoyllysine-residue acetyltransferase): aceF2 (bwei_0983), aceF1 (bwei_5850).
* Alternative to steps 1-3: Pyruvate => Acetyl-CoA. Pyruvate + CoA + NAD+ <=> Acetyl-CoA + CO2 + NADH + H+ (R00209, EC 1.2.1.104). Catalysed by pyruvate dehydrogenase E1 component subunit alpha: pdhA; pyruvate dehydrogenase E1 component subunit beta: pdhB; dihydrolipoyl dehydrogenase: lpdA3, lpdA1, lpdA2; pyruvate dehydrogenase E2 component (dihydrolipoyllysine-residue acetyltransferase): aceF2, aceF1. Alternatively: 2 Reduced ferredoxin + Acetyl-CoA + CO2 + 2 H+ <=> 2 Oxidized ferredoxin + Pyruvate + CoA (R01196, EC 1.2.7.11). Catalysed by 2-oxoglutarate/2-oxoacid ferredoxin oxidoreductase subunit alpha: porA; 2-oxoglutarate/2-oxoacid ferredoxin oxidoreductase subunit beta: porB.
Step 4: Enzyme N6-(dihydrolipoyl)lysine <=> Enzyme N6-(lipoyl)lysine. Reaction R07618 (lpdA3, lpdA1, lpdA2), as in step 6 of module M00009.

Further reactions:
* Oxaloacetate => Phosphoenolpyruvate. ATP + Oxaloacetate <=> ADP + Phosphoenolpyruvate + CO2 (R00341, EC 4.1.1.49). Catalysed by phosphoenolpyruvate carboxykinase (ATP): pckA (bwei_0124).
* Pyruvate => Oxaloacetate. ATP + Pyruvate + HCO3- <=> ADP + Orthophosphate + Oxaloacetate (R00344, EC 6.4.1.1). Catalysed by pyruvate carboxylase: pyc (bwei_1008).

Modules complete in this genome:
* Citrate cycle, first carbon oxidation, oxaloacetate => 2-oxoglutarate (M00010)
* Citrate cycle, second carbon oxidation, 2-oxoglutarate => oxaloacetate (M00011)
* Gluconeogenesis, oxaloacetate => fructose-6P (M00003)
* Citrate cycle (TCA cycle, Krebs cycle) (M00009)
* Pyruvate oxidation, pyruvate => acetyl-CoA (M00307)
* Methylcitrate cycle (M00982)
